Galactose metabolism in Methylorubrum salsuginis

Class: Carbohydrate metabolism. Proteins placed by automatic annotation (unreviewed entries).

Member: UDP-glucose 4-epimerase (EC 5.1.3.2). Genes: SAMN04488125_108133 (A0A1I4EW38)
  UDP-alpha-D-glucose = UDP-alpha-D-galactose [RHEA:22168]
